A KEGG organism pathway
Organism: Bombus pascuorum (common carder bee) (Eukaryotes > Animals > Insects > Hymenoptera)
Genes are placed on KEGG's reference pathway by orthology. The organism may not use every step.

Reactions:
  Morphine (BAN) => Morphine-3-glucuronide. Morphine + UDP-glucuronate <=> Morphine-3-glucuronide + UDP (R08262, EC 2.4.1.17). Catalysed by glucuronosyltransferase: 132907251, 132907252, 132907253, 132909440, 132909595, 132910935, 132911342, 132911365, 132911384, 132916242.
  Morphine (BAN) => Morphine-6-glucuronide. Morphine + UDP-glucuronate <=> Morphine-6-glucuronide + UDP (R08263, EC 2.4.1.17). Catalysed by glucuronosyltransferase: 132907251, 132907252, 132907253, 132909440, 132909595, 132910935, 132911342, 132911365, 132911384, 132916242.
  Codeine (USP) => Codeine-6-glucuronide. UDP-glucuronate + Codeine <=> UDP + Codeine-6-glucuronide (R08261, EC 2.4.1.17). Catalysed by glucuronosyltransferase: 132907251, 132907252, 132907253, 132909440, 132909595, 132910935, 132911342, 132911365, 132911384, 132916242.
  Aldophosphamide => 4-Glutathionyl cyclophosphamide. Aldophosphamide + Glutathione <=> 4-Glutathionyl cyclophosphamide + H2O (R08280, EC 2.5.1.18). Catalysed by glutathione S-transferase: 132906470, gfzf (132907110), 132908093, 132908438, 132910484, 132911706, 132912053, 132916481, 132916610; prostaglandin-H2 D-isomerase / glutathione transferase: GstS1 (132909651), 132909652, 132909653, GstS4 (132909807).
  Aldophosphamide => Alcophosphamide. Aldophosphamide + NADH + H+ <=> Alcophosphamide + NAD+ (R08281, EC 1.1.1.1). Catalysed by S-(hydroxymethyl)glutathione dehydrogenase / alcohol dehydrogenase: Fdh (132909787).
  Aldophosphamide => Carboxyphosphamide. Aldophosphamide + NAD+ + H2O <=> Carboxyphosphamide + NADH + H+ (R08282, EC 1.2.1.5). Catalysed by aldehyde dehydrogenase (NAD(P)+): Aldh-III (132906266).
  Aldophosphamide => Carboxyphosphamide. Aldophosphamide + NADP+ + H2O <=> Carboxyphosphamide + NADPH + H+ (R08283, EC 1.2.1.5). Catalysed by aldehyde dehydrogenase (NAD(P)+): Aldh-III.
  2-Phenyl-1,3-propanediol monocarbamate => 3-Carbamoyl-2-phenylpropionaldehyde. 2-Phenyl-1,3-propanediol monocarbamate + NAD+ <=> 3-Carbamoyl-2-phenylpropionaldehyde + NADH + H+ (R08306, EC 1.1.1.1). Catalysed by S-(hydroxymethyl)glutathione dehydrogenase / alcohol dehydrogenase: Fdh.
  3-Carbamoyl-2-phenylpropionaldehyde => 3-Carbamoyl-2-phenylpropionic acid. 3-Carbamoyl-2-phenylpropionaldehyde + NAD+ + H2O <=> 3-Carbamoyl-2-phenylpropionic acid + NADH + H+ (R08307, EC 1.2.1.5). Catalysed by aldehyde dehydrogenase (NAD(P)+): Aldh-III.
  4-Hydroxy-5-phenyltetrahydro-1,3-oxazin-2-one => 5-Phenyl-1,3-oxazinane-2,4-dione. 4-Hydroxy-5-phenyltetrahydro-1,3-oxazin-2-one + NAD+ <=> 5-Phenyl-1,3-oxazinane-2,4-dione + NADH + H+ (R08310, EC 1.1.1.1). Catalysed by S-(hydroxymethyl)glutathione dehydrogenase / alcohol dehydrogenase: Fdh.
  Didemethylcitalopram => Citalopram aldehyde. Didemethylcitalopram + H2O + Oxygen <=> Citalopram aldehyde + Ammonia + Hydrogen peroxide (R08348, EC 1.4.3.4). Catalysed by monoamine oxidase: 132914528.
  Demethylcitalopram => Citalopram aldehyde. Demethylcitalopram + Oxygen + H2O <=> Citalopram aldehyde + Methylamine + Hydrogen peroxide (R08347, EC 1.4.3.4). Catalysed by monoamine oxidase: 132914528.
  Citalopram (USP/INN) => Citalopram aldehyde. Citalopram + Oxygen + H2O <=> Citalopram aldehyde + Dimethylamine + Hydrogen peroxide (R08346, EC 1.4.3.4). Catalysed by monoamine oxidase: 132914528.

This pathway is Drug metabolism - cytochrome P450 - Bombus pascuorum (common carder bee).
KEGG pathway bpas00982
Class: Metabolism > Xenobiotics biodegradation and metabolism
